EMBL GEMs Micromonospora yangpuensis DSM 45577: Pentose phosphate pathway
Organism: Micromonospora yangpuensis DSM 45577
9 reactions and 14 genes.
The model file names no subsystems; reactions are grouped by the subsystem or pathway that their identifiers have in BiGG, VMH, KEGG or MetaCyc, so a group may be only a fragment of its pathway.

reaction | equation | compartment | EC | gene rule | PMID
EDA: 2-dehydro-3-deoxy-phosphogluconate aldolase | 2-Dehydro-3-deoxy-D-gluconate 6-phosphate => Glyceraldehyde 3-phosphate + Pyruvate | cytosol | 4.1.2.55 | WP_091437992.1 | -
TALA: Transaldolase | Glyceraldehyde 3-phosphate + Sedoheptulose 7-phosphate <=> D-Erythrose 4-phosphate + D-Fructose 6-phosphate | cytosol | 2.2.1.2 | WP_091440729.1 | -
TKT2: Transketolase | D-Erythrose 4-phosphate + D-Xylulose 5-phosphate <=> D-Fructose 6-phosphate + Glyceraldehyde 3-phosphate | cytosol | 2.2.1.1 | WP_091440725.1 or (WP_091442070.1 and WP_091445434.1) or (WP_091445436.1 and WP_091447778.1) | -
TKT1: Transketolase | Alpha-D-Ribose 5-phosphate + D-Xylulose 5-phosphate <=> Glyceraldehyde 3-phosphate + Sedoheptulose 7-phosphate | cytosol | 2.2.1.1 | WP_091440725.1 or (WP_091442070.1 and WP_091445434.1) or (WP_091445436.1 and WP_091447778.1) | -
G6PDH2r: Glucose 6-phosphate dehydrogenase | D-Glucose 6-phosphate + NADP+ <=> 6-phospho-D-glucono-1,5-lactone + H+ + NADPH | cytosol | 1.1.1.49 | WP_091440735.1 | -
PGL: 6-phosphogluconolactonase | 6-phospho-D-glucono-1,5-lactone + H2O => 6-Phospho-D-gluconate + H+ | cytosol | 3.1.1.31 | WP_091440742.1 or WP_091442862.1 | -
GND: Phosphogluconate dehydrogenase | 6-Phospho-D-gluconate + NADP+ => CO2 + NADPH + D-Ribulose 5-phosphate | cytosol | 1.1.1.44 | WP_091432490.1 or WP_091442340.1 | -
RPE: Ribulose 5-phosphate 3-epimerase | D-Ribulose 5-phosphate <=> D-Xylulose 5-phosphate | cytosol | 5.1.3.1 | WP_091436645.1 | -
RPI: Ribose-5-phosphate isomerase | Alpha-D-Ribose 5-phosphate <=> D-Ribulose 5-phosphate | cytosol | 5.3.1.6 | WP_091442593.1 | -

Genes: WP_091437992.1, WP_091440735.1, WP_091432490.1, WP_091442340.1, WP_091440742.1, WP_091442862.1, WP_091436645.1, WP_091442593.1, WP_091440729.1, WP_091440725.1, WP_091442070.1, WP_091445434.1, WP_091445436.1, WP_091447778.1